Pyruvate fermentation in Aquitalea aquatica

Class: Fermentation. Proteins placed by automatic annotation (unreviewed entries).

Sub-pathway: formate from pyruvate
Step 1 of 1: formate C-acetyltransferase (EC 2.3.1.54). Genes: pflB (H2Z84_13685, A0A838YA57)
  formate + acetyl-CoA = pyruvate + CoA [RHEA:11844]
